Chaetoceros_gracilis (zimmermann-kogadeeva-group/Practical_Metabolic_modelling): Pantothenate and CoA biosynthesis
Organism: Chaetoceros neogracilis
8 reactions and 5 genes.
The model file names no subsystems; reactions are grouped by the subsystem or pathway that their identifiers have in BiGG, VMH, KEGG or MetaCyc, so a group may be only a fragment of its pathway.

reaction | equation | compartment | EC | gene rule | PMID
2_dehydropantoate formaldehyde_lyase 3_methyl_2_oxobutanoate_forming | 2-Dehydropantoate ⇌ 3-Methyl-2-oxobutanoic acid + Formaldehyde | cytosol | 2.1.2.11, 4.1.2.12 | - | -
Acetolactate synthase  mitochondrial | H+ + 2 Pyruvate → (S)-2-Acetolactate + CO2 | cytosol | 2.2.1.6 | g4114_t1 | -
2 dehydropantoate 2 reductase  mitochondrial | 2-Dehydropantoate + H+ + NADPH ⇌ NADP+ + (R)-Pantoate | cytosol | 1.1.1.169 | g463_t1 | -
ATP:pantothenate 4_phosphotransferase | (R)-Pantothenate + ATP → ADP + D-4'-Phosphopantothenate + H+ | cytosol | - | - | -
Phosphopantothenate-cysteine ligase | D-4'-Phosphopantothenate + CTP + L-Cysteine → N-((R)-4-Phosphopantothenoyl)-L-cysteine + CMP + H+ + Diphosphate | cytosol | 6.3.2.5 | g14531_t1 | -
Phosphopantothenoylcysteine decarboxylase | N-((R)-4-Phosphopantothenoyl)-L-cysteine + H+ → CO2 + Pantetheine 4'-phosphate | cytosol | 4.1.1.36 | g14531_t1 | -
Panthetheine phosphate adenylyltransferase | ATP + H+ + Pantetheine 4'-phosphate → Dephospho-CoA + Diphosphate | cytosol | 2.7.7.3 | g10281_t1 or g5308_t1 | -
ATP:Dephospho_CoA kinase | ATP + Dephospho-CoA → ADP + CoA + H+ | cytosol | - | - | -

Genes: g4114_t1, g463_t1, g10281_t1, g5308_t1, g14531_t1